One subsystem of EMBL GEMs Methylomonas koyamae R 45383, a genome-scale metabolic model of Methylomonas koyamae R 45383: 76 reactions and 5 genes.
The model file names no subsystems; reactions are grouped by the subsystem or pathway that their identifiers have in BiGG, VMH, KEGG or MetaCyc, so a group may be only a fragment of its pathway.

- 3 Hydroxyphenylacetic acid [extracellular space] <-> 3 Hydroxyphenylacetic acid [periplasm]. 3 hydroxyphenylacetic acid transport via diffusion extracellular to periplasm, encoded by WP_064028746.1.
- Acetate [extracellular space] <-> Acetate [periplasm]. Acetate transport via diffusion (extracellular to periplasm), encoded by WP_064024842.1 or WP_064031233.1.
- 2-Oxoglutarate [extracellular space] <-> 2-Oxoglutarate [periplasm]. Alpha-ketoglutarate transport via diffusion (extracellular to periplasm), no gene assigned.
- D-Alanyl-D-alanine [extracellular space] <-> D-Alanyl-D-alanine [periplasm]. D-alanyl-D-alanine (DalaDala) transport via diffusion (extracellular to periplasm), no gene assigned.
- L-Asparagine [extracellular space] <-> L-Asparagine [periplasm]. L-asparagine transport via diffusion (extracellular to periplasm), no gene assigned.
- Arsenite [extracellular space] <-> Arsenite [periplasm]. Arsenite transport via diffusion (extracellular to periplasm), no gene assigned.
- L-Aspartate [extracellular space] <-> L-Aspartate [periplasm]. L-aspartate transport via diffusion (extracellular to periplasm), no gene assigned.
- Butanesulfonate [extracellular space] <-> Butanesulfonate [periplasm]. Butanesulfonate transport via diffusion (extracellular to periplasm), encoded by WP_064024842.1 or WP_064031233.1.
- Butyrate (n-C4:0) [extracellular space] <-> Butyrate (n-C4:0) [periplasm]. Butyrate transport via diffusion (extracellular to periplasm), encoded by WP_064024842.1 or WP_064031233.1.
- Calcium [extracellular space] <-> Calcium [periplasm]. Calcium (Ca+2) transport via diffusion (extracellular to periplasm) (EC 3.6.3.8), encoded by WP_064024842.1 or WP_064031233.1.
- Cadmium [extracellular space] <-> Cadmium [periplasm]. Cadmium (Cd+2) transport via diffusion (extracellular to periplasm), encoded by WP_064024842.1 or WP_064031233.1.
- Chloride [extracellular space] <-> Chloride [periplasm]. Chloride (Cl-1) transport via diffusion (extracellular to periplasm), encoded by WP_064024842.1 or WP_064031233.1.
- CMP [extracellular space] <-> CMP [periplasm]. CMP transport via diffusion (extracellular to periplasm), no gene assigned.
- CO2 [extracellular space] <-> CO2 [periplasm]. CO2 transport via diffusion (extracellular to periplasm), encoded by WP_064024842.1 or WP_064031233.1.
- Co2+ [extracellular space] <-> Co2+ [periplasm]. Cobalt (Co+2) transport via diffusion (extracellular to periplasm), encoded by WP_064024842.1 or WP_064031233.1.
- Cu2+ [extracellular space] <-> Cu2+ [periplasm]. Copper (Cu+2) transport via diffusion (extracellular to periplasm), encoded by WP_064024842.1 or WP_064031233.1.
- Cu+ [extracellular space] <-> Cu+ [periplasm]. Copper (Cu+1) transport via diffusion (extracellular to periplasm), encoded by WP_064024842.1 or WP_064031233.1.
- Cytidine [extracellular space] <-> Cytidine [periplasm]. Cytidine transport via diffusion (extracellular to periplasm), no gene assigned.
- DAMP [extracellular space] <-> DAMP [periplasm]. DAMP transport via diffusion (extracellular to periplasm), no gene assigned.
- Decanoate (n-C10:0) [extracellular space] <-> Decanoate (n-C10:0) [periplasm]. Decanoate transport via diffusion (extracellular to periplasm), no gene assigned.
- DCMP [extracellular space] <-> DCMP [periplasm]. DCMP transport via diffusion (extracellular to periplasm), no gene assigned.
- DGMP [extracellular space] <-> DGMP [periplasm]. DGMP transport via diffusion (extracellular to periplasm), no gene assigned.
- Deoxyguanosine [extracellular space] <-> Deoxyguanosine [periplasm]. Deoxyguanosine transport via diffusion (extracellular to periplasm), no gene assigned.
- DTMP [extracellular space] <-> DTMP [periplasm]. DTMP transport via diffusion (extracellular to periplasm), no gene assigned.
- Ethanesulfonate [extracellular space] <-> Ethanesulfonate [periplasm]. Ethanesulfonate transport via diffusion (extracellular to periplasm), encoded by WP_064024842.1 or WP_064031233.1.
- Ethanol [extracellular space] <-> Ethanol [periplasm]. Ethanol transport via diffusion (extracellular to periplasm), encoded by WP_064024842.1 or WP_064031233.1.
- Fe2+ [extracellular space] <-> Fe2+ [periplasm]. Iron (II) transport via diffusion (extracellular to periplasm), encoded by WP_064024842.1 or WP_064031233.1.
- Fe3+ [extracellular space] <-> Fe3+ [periplasm]. Iron (III) transport via diffusion (extracellular to periplasm), encoded by WP_064024842.1 or WP_064031233.1.
- Formate [extracellular space] <-> Formate [periplasm]. Formate transport via diffusion (extracellular to periplasm), encoded by WP_064024842.1 or WP_064031233.1.
- Fumarate [extracellular space] <-> Fumarate [periplasm]. Fumarate transport via diffusion (extracellular to periplasm), no gene assigned.
- Glycerophosphoglycerol [extracellular space] <-> Glycerophosphoglycerol [periplasm]. Glycerophoglycerol transport via diffusion (extracellular to periplasm), no gene assigned.
- D-Galactose [extracellular space] <-> D-Galactose [periplasm]. D-galactose transport via diffusion (extracellular to periplasm), no gene assigned.
- D-Glucose [extracellular space] <-> D-Glucose [periplasm]. Glucose transport via diffusion (extracellular to periplasm), no gene assigned.
- D-Glucuronate [extracellular space] <-> D-Glucuronate [periplasm]. D-glucuronat transport via diffusion (extracellular to periplasm), encoded by WP_064024842.1 or WP_064031233.1.
- Glycerol [extracellular space] <-> Glycerol [periplasm]. Glycerol transport via diffusion (extracellular to periplasm), encoded by WP_064024842.1 or WP_064031233.1.
- H2O [extracellular space] <-> H2O [periplasm]. H2O transport via diffusion (extracellular to periplasm), encoded by WP_064024842.1 or WP_064030486.1 or WP_064031219.1 or WP_064031233.1 (can also be spontaneous).
- H2 [extracellular space] <-> H2 [periplasm]. Hydrogen transport via diffusion (extracellular to periplasm), encoded by WP_064024842.1 or WP_064031233.1.
- H+ [extracellular space] <-> H+ [periplasm]. Proton transport via diffusion (extracellular to periplasm), encoded by WP_064024842.1 or WP_064031233.1.
- Hexanoate (n-C6:0) [extracellular space] <-> Hexanoate (n-C6:0) [periplasm]. Hexanoate transport via diffusion (extracellular to periplasm), no gene assigned.
- Hypoxanthine [extracellular space] <-> Hypoxanthine [periplasm]. Hypoxanthine transport via diffusion (extracellular to periplasm), encoded by WP_064024842.1 or WP_064031233.1.
- L-Isoleucine [extracellular space] <-> L-Isoleucine [periplasm]. L-isoleucine transport via diffusion (extracellular to periplasm), encoded by WP_064024842.1 or WP_064031233.1.
- IMP [extracellular space] <-> IMP [periplasm]. IMP transport via diffusion (extracellular to periplasm), no gene assigned.
- Isethionic acid [extracellular space] <-> Isethionic acid [periplasm]. Isethionate transport via diffusion (extracellular to periplasm), encoded by WP_064024842.1 or WP_064031233.1.
- Potassium [extracellular space] <-> Potassium [periplasm]. Potassium transport via diffusion (extracellular to periplasm), encoded by WP_064024842.1 or WP_064031233.1.
- Lactose [extracellular space] <-> Lactose [periplasm]. Lactose transport via diffusion (extracellular to periplasm), no gene assigned.
- L-Leucine [extracellular space] <-> L-Leucine [periplasm]. L-leucine transport via diffusion (extracellular to periplasm), encoded by WP_064024842.1 or WP_064031233.1.
- Methanol [extracellular space] <-> Methanol [periplasm]. Methanol transport via diffusion (extracellular to periplasm), encoded by WP_064024842.1 or WP_064031233.1.
- Magnesium [extracellular space] <-> Magnesium [periplasm]. Magnesium (Mg+2) transport via diffusion (extracellular to periplasm), encoded by WP_064024842.1 or WP_064031233.1.
- Mn2+ [extracellular space] <-> Mn2+ [periplasm]. Manganese (Mn+2) transport via diffusion (extracellular to periplasm), encoded by WP_064024842.1 or WP_064031233.1.
- Molybdate [extracellular space] <-> Molybdate [periplasm]. Molybdate transport via diffusion (extracellular to periplasm), encoded by WP_064024842.1 or WP_064031233.1.
- Sodium [extracellular space] <-> Sodium [periplasm]. Sodium transport via diffusion (extracellular to periplasm), encoded by WP_064024842.1 or WP_064031233.1.
- Ammonium [extracellular space] <-> Ammonium [periplasm]. Ammonia transport via diffusion (extracellular to periplasm), encoded by WP_064024842.1 or WP_064031233.1 (can also be spontaneous).
- Nickel [extracellular space] <-> Nickel [periplasm]. Nickel transport via diffusion (extracellular to periplasm), encoded by WP_064024842.1 or WP_064031233.1.
- Nitrite [extracellular space] <-> Nitrite [periplasm]. Nitrite transport via diffusion (extracellular to periplasm), encoded by WP_064024842.1 or WP_064031233.1.
- Nitrate [extracellular space] <-> Nitrate [periplasm]. Nitrate transport via diffusion (extracellular to periplasm), encoded by WP_064024842.1 or WP_064031233.1.
- Oxaloacetate [extracellular space] <-> Oxaloacetate [periplasm]. Oxaloacetate transport via diffusion extracellular to periplasm (EC 5.3.2.2), no gene assigned.
- Octanoate (n-C8:0) [extracellular space] <-> Octanoate (n-C8:0) [periplasm]. Octanoate transport via diffusion (extracellular to periplasm), no gene assigned.
- Orotate [extracellular space] <-> Orotate [periplasm]. Orotate transport via diffusion (extracellular to periplasm), no gene assigned.
- Phosphate [extracellular space] <-> Phosphate [periplasm]. Phosphate transport via diffusion (extracellular to periplasm), encoded by WP_064024842.1 or WP_064031233.1.
- Propionate (n-C3:0) [extracellular space] <-> Propionate (n-C3:0) [periplasm]. Propionate transport via diffusion, encoded by WP_064024842.1 or WP_064031233.1.
- Phenylpropanoate [extracellular space] <-> Phenylpropanoate [periplasm]. 3-phenylpropionate transport via diffusion (extracellular to periplasm), no gene assigned.
- L-Prolinylglycine [extracellular space] <-> L-Prolinylglycine [periplasm]. L-Prolinylglycine transport via diffusion (extracellular to periplasm), no gene assigned.
- Pyruvate [extracellular space] <-> Pyruvate [periplasm]. Pyruvate transport via diffusion (extracellular to periplasm), encoded by WP_064024842.1 or WP_064031233.1.
- Sulfite [extracellular space] <-> Sulfite [periplasm]. Sulfite transport via diffusion (extracellular to periplasm), encoded by WP_064024842.1 or WP_064031233.1.
- Sulfate [extracellular space] <-> Sulfate [periplasm]. Sulfate transport via diffusion (extracellular to periplasm), encoded by WP_064024842.1 or WP_064031233.1.
- Spermidine [extracellular space] <-> Spermidine [periplasm]. Spermidine transport via diffusion (extracellular to periplasm), no gene assigned.
- Sulfoacetate [extracellular space] <-> Sulfoacetate [periplasm]. Sulfoaceate transport via diffusion (extracellular to periplasm), encoded by WP_064024842.1 or WP_064031233.1.
- Taurine [extracellular space] <-> Taurine [periplasm]. Taurine transport via diffusion (extracellular to periplasm), encoded by WP_064024842.1 or WP_064031233.1.
- Thymidine [extracellular space] <-> Thymidine [periplasm]. Thymidine transport via diffusion (extracellular to periplasm), no gene assigned.
- Thiosulfate [extracellular space] <-> Thiosulfate [periplasm]. Thiosulfate transport via diffusion (extracellular to periplasm), encoded by WP_064024842.1 or WP_064031233.1.
- UMP [extracellular space] <-> UMP [periplasm]. UMP transport via diffusion (extracellular to periplasm), no gene assigned.
- Urea [extracellular space] <-> Urea [periplasm]. Urea transport via diffusion (extracellular to periplasm), no gene assigned.
- L-Valine [extracellular space] <-> L-Valine [periplasm]. L-valine transport via diffusion (extracellular to periplasm), encoded by WP_064024842.1 or WP_064031233.1.
- Xanthosine 5'-phosphate [extracellular space] <-> Xanthosine 5'-phosphate [periplasm]. XMP transport via diffusion (extracellular to periplasm), no gene assigned.
- Xanthosine [extracellular space] <-> Xanthosine [periplasm]. Xanthosine transport via diffusion (extracellular to periplasm), no gene assigned.
- Zinc [extracellular space] <-> Zinc [periplasm]. Zinc (Zn+2) transport via diffusion (extracellular to periplasm), encoded by WP_064024842.1 or WP_064031233.1.

Subsystem: Transport, Outer Membrane Porin